Clusters of the STRING functional association network
Organism: Eucalyptus grandis

U6 snRNP: EUGRSUZ_K01365, LSM4, EUGRSUZ_K03403, LSM5, EUGRSUZ_F02710, LSM8
Ribulose bisphosphate carboxylase complex assembly, and Heat shock protein DnaJ, cysteine-rich domain superfamily: EUGRSUZ_K01534, A0A059B5P0, EUGRSUZ_C01175, EUGRSUZ_C04033, EUGRSUZ_B02761
Mixed, incl. Partial alpha/beta-hydrolase lipase region, and Epidermal patterning factor proteins: EUGRSUZ_K02663, EUGRSUZ_J02873, EUGRSUZ_I02750, EUGRSUZ_F00765, EUGRSUZ_F03122, EUGRSUZ_F03867, EUGRSUZ_E02754, EUGRSUZ_C00911, EUGRSUZ_C01743, A0A059CTC0, EUGRSUZ_C04155, EUGRSUZ_B00703, EUGRSUZ_B00983
Epidermal patterning factor proteins, and Myb family transcription factor MPH1/MOF1: EUGRSUZ_F03122, EUGRSUZ_F03867, EUGRSUZ_E02754, EUGRSUZ_C00911, EUGRSUZ_C01743
Mixed, incl. Cupin, and Sporopollenin biosynthetic process: EUGRSUZ_L02297, EUGRSUZ_L02170, A0A059AJW5, A0A059BDB8, EUGRSUZ_C01378, EUGRSUZ_B01404, EUGRSUZ_B02957, EUGRSUZ_B03378
Mostly uncharacterized, incl. Glycosyltransferase BC10-like, and NADH-ubiquinone reductase complex 1 MLRQ subunit: EUGRSUZ_L01797, EUGRSUZ_G01645, EUGRSUZ_L02263, A0A058ZUE2, EUGRSUZ_L00040, EUGRSUZ_K01046, EUGRSUZ_K01184, EUGRSUZ_K00871, EUGRSUZ_K01728, EUGRSUZ_K01298, EUGRSUZ_K03409, EUGRSUZ_J00085, EUGRSUZ_J00754, EUGRSUZ_J01394, EUGRSUZ_J01397, EUGRSUZ_J01911, EUGRSUZ_J01955, EUGRSUZ_J02890, EUGRSUZ_I01666, EUGRSUZ_I02053, EUGRSUZ_I02396, EUGRSUZ_H00174, EUGRSUZ_H00920, EUGRSUZ_G00047, EUGRSUZ_G00083, EUGRSUZ_G00408, EUGRSUZ_G00757, EUGRSUZ_G01982, A0A059BER3, EUGRSUZ_G03162, EUGRSUZ_G03264, EUGRSUZ_F00848, EUGRSUZ_F00861, EUGRSUZ_F01363, EUGRSUZ_F01224, EUGRSUZ_F01795, EUGRSUZ_F03095, EUGRSUZ_F03303, EUGRSUZ_F03446, EUGRSUZ_F03550, EUGRSUZ_F03473, EUGRSUZ_F03883, EUGRSUZ_E01827, EUGRSUZ_E02437, EUGRSUZ_E03260, EUGRSUZ_D00635, A0A059CJ02, EUGRSUZ_C03002, EUGRSUZ_C03943, A0A059CWQ4, EUGRSUZ_C04193, EUGRSUZ_B00307, EUGRSUZ_B00742, EUGRSUZ_B01914, EUGRSUZ_B03050, EUGRSUZ_B03284, EUGRSUZ_A01123, EUGRSUZ_A02295, EUGRSUZ_A02625, EUGRSUZ_A02632
Mostly uncharacterized, incl. Glycosyltransferase BC10-like, and Galactosyltransferase: EUGRSUZ_G01645, EUGRSUZ_L02263, A0A058ZUE2, EUGRSUZ_L00040, EUGRSUZ_K01046, EUGRSUZ_K00871, EUGRSUZ_K01298, EUGRSUZ_K03409, EUGRSUZ_J01911, EUGRSUZ_J01955, EUGRSUZ_J02890, EUGRSUZ_I01666, EUGRSUZ_H00174, EUGRSUZ_H00920, EUGRSUZ_G00047, EUGRSUZ_G00083, EUGRSUZ_G00408, EUGRSUZ_G01982, A0A059BER3, EUGRSUZ_G03264, EUGRSUZ_F01224, EUGRSUZ_F01795, EUGRSUZ_F03303, EUGRSUZ_F03446, EUGRSUZ_F03550, EUGRSUZ_F03473, EUGRSUZ_F03883, EUGRSUZ_E03260, A0A059CJ02, EUGRSUZ_C03002, EUGRSUZ_C03943, A0A059CWQ4, EUGRSUZ_C04193, EUGRSUZ_B00307, EUGRSUZ_B00742, EUGRSUZ_B03050, EUGRSUZ_B03284, EUGRSUZ_A01123, EUGRSUZ_A02295, EUGRSUZ_A02625, EUGRSUZ_A02632
Mixed, incl. SBP domain, and Transcription factor ILR3-like: EUGRSUZ_L02263, EUGRSUZ_L00040, EUGRSUZ_K01046, EUGRSUZ_K00871, EUGRSUZ_K01298, EUGRSUZ_K03409, EUGRSUZ_J01955, EUGRSUZ_H00174, A0A059BER3, EUGRSUZ_G03264, EUGRSUZ_F01795, EUGRSUZ_F03303, EUGRSUZ_F03446, EUGRSUZ_F03550, EUGRSUZ_F03883, EUGRSUZ_E03260, A0A059CJ02, A0A059CWQ4, EUGRSUZ_C04193, EUGRSUZ_B00307, EUGRSUZ_B03050, EUGRSUZ_A02625, EUGRSUZ_A02632
Mixed, incl. B3 domain-containing transcription factor LEC2-like, and Regulation of vegetative phase change: EUGRSUZ_K01046, EUGRSUZ_J01955, A0A059BER3, EUGRSUZ_E03260, A0A059CWQ4, EUGRSUZ_B00307, EUGRSUZ_B03050, EUGRSUZ_A02625
Mixed, incl. Threonine synthase activity, and Glycosyltransferase-like KOBITO 1: EUGRSUZ_L00040, EUGRSUZ_K03409, EUGRSUZ_H00174, EUGRSUZ_G03264, EUGRSUZ_F01795, EUGRSUZ_F03446, EUGRSUZ_F03550, EUGRSUZ_F03883, A0A059CJ02, EUGRSUZ_A02632
Mixed, incl. Peptidyl-prolyl cis-trans isomerase FKBP18-like, and Granum assembly: EUGRSUZ_F01795, EUGRSUZ_F03446, EUGRSUZ_F03550, EUGRSUZ_F03883, EUGRSUZ_A02632
Mixed, incl. Glycosyltransferase BC10-like, and Galactosyltransferase: EUGRSUZ_G01645, A0A058ZUE2, EUGRSUZ_J01911, EUGRSUZ_J02890, EUGRSUZ_I01666, EUGRSUZ_H00920, EUGRSUZ_G00047, EUGRSUZ_G00083, EUGRSUZ_G00408, EUGRSUZ_G01982, EUGRSUZ_F01224, EUGRSUZ_F03473, EUGRSUZ_C03002, EUGRSUZ_C03943, EUGRSUZ_B00742, EUGRSUZ_B03284, EUGRSUZ_A01123, EUGRSUZ_A02295
Mixed, incl. Glycosyltransferase BC10-like, and Domain of unknown function DUF4094: EUGRSUZ_G01645, EUGRSUZ_J01911, EUGRSUZ_J02890, EUGRSUZ_H00920, EUGRSUZ_G00047, EUGRSUZ_G00083, EUGRSUZ_F03473, EUGRSUZ_C03943, EUGRSUZ_B00742, EUGRSUZ_B03284, EUGRSUZ_A01123, EUGRSUZ_A02295
Mixed, incl. Glycosyltransferase-like KOBITO 1, and Protein EARLY FLOWERING 4: EUGRSUZ_G01645, EUGRSUZ_J01911, EUGRSUZ_J02890, EUGRSUZ_F03473, EUGRSUZ_C03943, EUGRSUZ_B03284, EUGRSUZ_A02295
Mixed, incl. NADH-ubiquinone reductase complex 1 MLRQ subunit, and Cystatin: EUGRSUZ_L01797, EUGRSUZ_K01184, EUGRSUZ_K01728, EUGRSUZ_J00085, EUGRSUZ_J00754, EUGRSUZ_J01394, EUGRSUZ_J01397, EUGRSUZ_I02053, EUGRSUZ_I02396, EUGRSUZ_G00757, EUGRSUZ_G03162, EUGRSUZ_F00848, EUGRSUZ_F00861, EUGRSUZ_F01363, EUGRSUZ_F03095, EUGRSUZ_E01827, EUGRSUZ_E02437, EUGRSUZ_D00635, EUGRSUZ_B01914
Mixed, incl. NADH-ubiquinone reductase complex 1 MLRQ subunit, and RNA recognition motif. (a.k.a. RRM, RBD, or RNP domain): EUGRSUZ_L01797, EUGRSUZ_K01728, EUGRSUZ_J01397, EUGRSUZ_I02053, EUGRSUZ_I02396, EUGRSUZ_G00757, EUGRSUZ_G03162, EUGRSUZ_F00848, EUGRSUZ_F00861, EUGRSUZ_F01363, EUGRSUZ_E01827
Mixed, incl. NADH-ubiquinone reductase complex 1 MLRQ subunit, and G-box binding factor 1-like, bZIP domain, plant: EUGRSUZ_K01728, EUGRSUZ_I02053, EUGRSUZ_I02396, EUGRSUZ_G03162, EUGRSUZ_F00861
Mixed, incl. Cystatin, and Protein RETICULATA-related: EUGRSUZ_K01184, EUGRSUZ_J00085, EUGRSUZ_J00754, EUGRSUZ_F03095, EUGRSUZ_B01914
Mostly uncharacterized, incl. Transcription factor IND-like, and THUMP domain: EUGRSUZ_L01473, EUGRSUZ_L01157, EUGRSUZ_K02144, EUGRSUZ_H01682, EUGRSUZ_H02048, EUGRSUZ_H03144, EUGRSUZ_F02537, EUGRSUZ_E00286, EUGRSUZ_E01626, EUGRSUZ_E03467, EUGRSUZ_D02505, EUGRSUZ_C01584, EUGRSUZ_B00508, A0A059D278, EUGRSUZ_B01485, EUGRSUZ_B01870, EUGRSUZ_B03712, EUGRSUZ_A00636
Mixed, incl. Transcription factor IND-like, and Interferon gamma signaling: EUGRSUZ_L01473, EUGRSUZ_L01157, EUGRSUZ_H01682, EUGRSUZ_H02048, EUGRSUZ_H03144, EUGRSUZ_E01626, EUGRSUZ_E03467, EUGRSUZ_D02505, A0A059D278, EUGRSUZ_B01485, EUGRSUZ_B01870, EUGRSUZ_A00636
Mixed, incl. Interferon gamma signaling, and Transcription factor IND-like: EUGRSUZ_L01473, EUGRSUZ_H02048, A0A059D278, EUGRSUZ_B01485, EUGRSUZ_A00636
Deadenylation-independent decapping of nuclear-transcribed mRNA, and Pyridoxamine 5-phosphate oxidase: EUGRSUZ_J01085, EUGRSUZ_F02123, EUGRSUZ_D02270, EUGRSUZ_B03826, EUGRSUZ_A02630
Mixed, incl. THUMP domain, and Lupus La protein: EUGRSUZ_K02144, EUGRSUZ_F02537, EUGRSUZ_E00286, EUGRSUZ_C01584, EUGRSUZ_B00508, EUGRSUZ_B03712
Mixed, incl. Respiratory supercomplex factor 2, mitochondrial, and B-Box-type zinc finger: EUGRSUZ_K01930, EUGRSUZ_H00366, A0A059AXF6, EUGRSUZ_G03116, EUGRSUZ_F00870, A0A059C3S8, A0A059C7L5, A0A059C906, EUGRSUZ_E03787, A0A059C9H9, A0A059C9J8
Mixed, incl. Respiratory supercomplex factor 2, mitochondrial, and Regulation of steroid hormone biosynthetic process: EUGRSUZ_G03116, EUGRSUZ_F00870, A0A059C3S8, A0A059C906, A0A059C9H9
Ferredoxin-dependent bilin reductase, and Beta-glucuronosyltransferase GlcAT14A/B/C: EUGRSUZ_L01174, EUGRSUZ_L00974, EUGRSUZ_G00241, EUGRSUZ_G00240, A0A059BML9, A0A059BMU3
Mixed, incl. Glycosyl transferase, family 48, and SPXM, SPX domain: A0A058ZZA2, A0A059A088, EUGRSUZ_K01028, EUGRSUZ_J00827, EUGRSUZ_J00836, EUGRSUZ_J01211, EUGRSUZ_J02349, EUGRSUZ_I00208, EUGRSUZ_I01600, EUGRSUZ_G02840, EUGRSUZ_F01403, EUGRSUZ_F01466, EUGRSUZ_F01995, EUGRSUZ_F03495, EUGRSUZ_F03285, EUGRSUZ_E00526, EUGRSUZ_E00886, EUGRSUZ_D00622, EUGRSUZ_D00621, EUGRSUZ_D01466, EUGRSUZ_D01762, EUGRSUZ_D01460, EUGRSUZ_D01930, EUGRSUZ_D02640, EUGRSUZ_B00160, A0A059D9E8, A0A059D9M2, EUGRSUZ_A00100, A0A059DG39, EUGRSUZ_A01817, EUGRSUZ_A01827, EUGRSUZ_A01821, EUGRSUZ_A01997, EUGRSUZ_A02008, EUGRSUZ_A01825, EUGRSUZ_A02010, EUGRSUZ_A02777
Glycosyl transferase, family 48, and SPXM, SPX domain: A0A058ZZA2, A0A059A088, EUGRSUZ_K01028, EUGRSUZ_J00827, EUGRSUZ_J00836, EUGRSUZ_I00208, EUGRSUZ_G02840, EUGRSUZ_F01403, EUGRSUZ_F01466, EUGRSUZ_F01995, EUGRSUZ_F03495, EUGRSUZ_E00526, EUGRSUZ_E00886, EUGRSUZ_D00622, EUGRSUZ_D00621, EUGRSUZ_D01466, EUGRSUZ_D01762, EUGRSUZ_D01460, EUGRSUZ_D01930, EUGRSUZ_D02640, EUGRSUZ_B00160, A0A059D9E8, A0A059D9M2, A0A059DG39, EUGRSUZ_A01817, EUGRSUZ_A01827, EUGRSUZ_A01821, EUGRSUZ_A01997, EUGRSUZ_A02008, EUGRSUZ_A01825, EUGRSUZ_A02010
Glycosyl transferase, family 48, and DCD domain-containing protein NRP-like: A0A058ZZA2, A0A059A088, EUGRSUZ_K01028, EUGRSUZ_J00827, EUGRSUZ_J00836, EUGRSUZ_I00208, EUGRSUZ_G02840, EUGRSUZ_F01403, EUGRSUZ_F01995, EUGRSUZ_F03495, EUGRSUZ_E00886, EUGRSUZ_D00622, EUGRSUZ_D00621, EUGRSUZ_D01762, EUGRSUZ_B00160, A0A059D9E8, A0A059D9M2, A0A059DG39, EUGRSUZ_A01817, EUGRSUZ_A01827, EUGRSUZ_A01821, EUGRSUZ_A01997, EUGRSUZ_A02008, EUGRSUZ_A01825, EUGRSUZ_A02010
(1->3)-beta-D-glucan metabolic process: A0A058ZZA2, A0A059A088, EUGRSUZ_G02840, EUGRSUZ_F01403, EUGRSUZ_F01995, EUGRSUZ_B00160, A0A059D9E8, A0A059D9M2, A0A059DG39, EUGRSUZ_A01821, EUGRSUZ_A01997, EUGRSUZ_A02008, EUGRSUZ_A02010
1,3-beta-D-glucan synthase complex: A0A058ZZA2, A0A059A088, A0A059DG39, EUGRSUZ_A01821, EUGRSUZ_A02010
Glycosyl transferase, family 48, and Transcription factor, GATA, plant: EUGRSUZ_G02840, EUGRSUZ_F01403, EUGRSUZ_F01995, EUGRSUZ_B00160, A0A059D9E8, A0A059D9M2
1,3-beta-glucan synthase subunit FKS1, and DCD domain-containing protein NRP-like: EUGRSUZ_K01028, EUGRSUZ_J00827, EUGRSUZ_J00836, EUGRSUZ_I00208, EUGRSUZ_F03495, EUGRSUZ_E00886, EUGRSUZ_D00622, EUGRSUZ_D00621, EUGRSUZ_D01762, EUGRSUZ_A01817, EUGRSUZ_A01827, EUGRSUZ_A01825
1,3-beta-glucan synthase subunit FKS1: EUGRSUZ_K01028, EUGRSUZ_J00827, EUGRSUZ_J00836, EUGRSUZ_I00208, EUGRSUZ_D00622, EUGRSUZ_A01817
Mixed, incl. Serine/threonine-protein kinase BSK, and Ion transport protein: EUGRSUZ_L02004, EUGRSUZ_L02003, EUGRSUZ_L02404, EUGRSUZ_K01241, EUGRSUZ_K01609, EUGRSUZ_K01610, EUGRSUZ_K01608, EUGRSUZ_I00303, EUGRSUZ_I01591, EUGRSUZ_I02690, EUGRSUZ_H00603, EUGRSUZ_G01832, EUGRSUZ_F00237, EUGRSUZ_F01752, EUGRSUZ_F02356, EUGRSUZ_F03358, EUGRSUZ_F03743, EUGRSUZ_F04404, EUGRSUZ_F04403, EUGRSUZ_E00063, EUGRSUZ_E00159, EUGRSUZ_E00594, EUGRSUZ_E01133, EUGRSUZ_E01725, EUGRSUZ_D00035, EUGRSUZ_E04301, EUGRSUZ_D00318, EUGRSUZ_D00807, EUGRSUZ_D01844, EUGRSUZ_D01702, EUGRSUZ_D02540, EUGRSUZ_C02282, EUGRSUZ_C02281, EUGRSUZ_C02494, EUGRSUZ_C04092, EUGRSUZ_B00356, A0A059D015, EUGRSUZ_A01349, EUGRSUZ_A01488, EUGRSUZ_A01328, EUGRSUZ_A01339, EUGRSUZ_A01327, EUGRSUZ_A02280, EUGRSUZ_A02277, EUGRSUZ_A02275
Mixed, incl. Serine/threonine-protein kinase BSK, and Ion transport protein: EUGRSUZ_L02004, EUGRSUZ_L02003, EUGRSUZ_L02404, EUGRSUZ_K01241, EUGRSUZ_K01609, EUGRSUZ_K01610, EUGRSUZ_K01608, EUGRSUZ_I00303, EUGRSUZ_I01591, EUGRSUZ_I02690, EUGRSUZ_H00603, EUGRSUZ_G01832, EUGRSUZ_F00237, EUGRSUZ_F01752, EUGRSUZ_F02356, EUGRSUZ_F03743, EUGRSUZ_F04404, EUGRSUZ_F04403, EUGRSUZ_E00063, EUGRSUZ_E00159, EUGRSUZ_E00594, EUGRSUZ_E01725, EUGRSUZ_D00318, EUGRSUZ_D01844, EUGRSUZ_C02282, EUGRSUZ_C02281, EUGRSUZ_C02494, EUGRSUZ_B00356, EUGRSUZ_A01488, EUGRSUZ_A01328, EUGRSUZ_A01339, EUGRSUZ_A01327, EUGRSUZ_A02280, EUGRSUZ_A02277, EUGRSUZ_A02275
Mixed, incl. Serine/threonine-protein kinase BSK, and cAMP binding: EUGRSUZ_L02004, EUGRSUZ_L02003, EUGRSUZ_L02404, EUGRSUZ_K01241, EUGRSUZ_K01609, EUGRSUZ_K01610, EUGRSUZ_K01608, EUGRSUZ_I00303, EUGRSUZ_I01591, EUGRSUZ_I02690, EUGRSUZ_H00603, EUGRSUZ_G01832, EUGRSUZ_F00237, EUGRSUZ_F01752, EUGRSUZ_F02356, EUGRSUZ_F03743, EUGRSUZ_E00063, EUGRSUZ_E00159, EUGRSUZ_E00594, EUGRSUZ_E01725, EUGRSUZ_D00318, EUGRSUZ_D01844, EUGRSUZ_C02282, EUGRSUZ_C02281, EUGRSUZ_C02494, EUGRSUZ_B00356, EUGRSUZ_A01488, EUGRSUZ_A02280, EUGRSUZ_A02277, EUGRSUZ_A02275
Mixed, incl. Serine/threonine-protein kinase BSK, and BKI1/Probable membrane-associated kinase regulator 1/3/4: EUGRSUZ_L02004, EUGRSUZ_L02404, EUGRSUZ_K01608, EUGRSUZ_I00303, EUGRSUZ_I02690, EUGRSUZ_G01832, EUGRSUZ_F00237, EUGRSUZ_F01752, EUGRSUZ_F02356, EUGRSUZ_E00159, EUGRSUZ_E01725, EUGRSUZ_A02280
Mixed, incl. BKI1/Probable membrane-associated kinase regulator 1/3/4, and Brassinosteroid receptor BRI1, island domain: EUGRSUZ_L02404, EUGRSUZ_I00303, EUGRSUZ_F00237, EUGRSUZ_F02356, EUGRSUZ_E01725, EUGRSUZ_A02280
Mixed, incl. cAMP binding, and Regulation of anion channel activity: EUGRSUZ_K01609, EUGRSUZ_I01591, EUGRSUZ_F03743, EUGRSUZ_E00063, EUGRSUZ_D00318, EUGRSUZ_C02282, EUGRSUZ_C02281, EUGRSUZ_B00356, EUGRSUZ_A01488, EUGRSUZ_A02277, EUGRSUZ_A02275
